AGORA2 Eggerthella lenta CC82BHI2: Fatty acid oxidation
Organism: Eggerthella lenta CC82BHI2
5 reactions and 12 genes.

reaction | equation | compartment | EC | gene rule | PMID
O-Acylcarnitine acylhydrolase | H2O + O-Acylcarnitine ⇌ R total + L-Carnitine + H+ | cytosol | - | Eggerthella_lenta_CC82BHI2.CDS.544_CDS or Eggerthella_lenta_CC82BHI2.CDS.544 | -
crotonobetainyl-CoA: carnitine CoA transferase | L-Carnitine + crotonobetainyl-CoA ⇌ L-Carnitinyl-CoA + crotonobetaine | cytosol | 2.8.3.21 | Eggerthella_lenta_CC82BHI2.CDS.2650 or Eggerthella_lenta_CC82BHI2.CDS.2650_CDS | -
Acetyl Coenzyme A Acp Transacylase | acyl carrier protein + Acetyl-CoA ⇌ Acetyl-ACP + CoA | cytosol | 2.3.1.38 | (Eggerthella_lenta_CC82BHI2.CDS.1957_CDS or Eggerthella_lenta_CC82BHI2.CDS.1957) and (Eggerthella_lenta_CC82BHI2.CDS.1296_CDS or Eggerthella_lenta_CC82BHI2.CDS.1296) | -
Malonyl Coenzyme A-Acp Transacylase | acyl carrier protein + Malonyl-CoA ⇌ CoA + Malonyl-[acyl-carrier protein] | cytosol | 2.3.1.85 | Eggerthella_lenta_CC82BHI2.CDS.1959_CDS or Eggerthella_lenta_CC82BHI2.CDS.1959 | -
Palmitoyl-CoA:retinol O-acyltransferase | O2 + Palmitoyl-CoA (n-C16:0CoA) + All-trans-Retinol → Retinyl Palmitate + CoA + H2O | cytosol | - | Eggerthella_lenta_CC82BHI2.CDS.1088_CDS or Eggerthella_lenta_CC82BHI2.CDS.1088 | -